MapMan bin: Photosynthesis > photorespiration > aminotransferase activities
Species: Brachypodium distachyon
Database: MapMan bin assignment (PLAZA 5.0)
Identifier: 1.3.3
Parent bin: Photosynthesis > photorespiration
Child terms with annotated genes: Photosynthesis > photorespiration > aminotransferase activities > glutamate-glyoxylate transaminase (1); Photosynthesis > photorespiration > aminotransferase activities > serine-glyoxylate transaminase (1)

Photosynthesis > photorespiration > aminotransferase activities > glutamate-glyoxylate transaminase (1):
LOC100844005

Photosynthesis > photorespiration > aminotransferase activities > serine-glyoxylate transaminase (1):
LOC100842260
